One subsystem of AGORA2 Kocuria palustris CD07 3, a genome-scale metabolic model of Kocuria palustris CD07 3, version 2.01: 19 reactions and 23 genes.
Reactions are grouped by the subsystem they have in other AGORA2 strains.

1. aspartate kinase, irreversible
   L-aspartate + ATP => 4-Phospho-L-aspartate + ADP  (cytoplasm)
   Genes: Kocuria_palustris_CD07_3__.RAST.CDS.2047

2. aspartate-semialdehyde dehydrogenase, EC 1.2.1.11
   L-Aspartate 4-semialdehyde + Nicotinamide adenine dinucleotide phosphate + hydrogenphosphate <=> 4-Phospho-L-aspartate + proton + Nicotinamide adenine dinucleotide phosphate - reduced  (cytoplasm)
   Genes: Kocuria_palustris_CD07_3__.RAST.CDS.1759

3. betaine-aldehyde dehydrogenase, EC 1.2.1.8
   betaine aldehyde + Water + Nicotinamide adenine dinucleotide => glycine betaine + 2 proton + Nicotinamide adenine dinucleotide - reduced  (cytoplasm)
   Genes: Kocuria_palustris_CD07_3__.RAST.CDS.1030

4. betaine-aldehyde dehydrogenase, EC 1.2.1.8
   betaine aldehyde + Water + Nicotinamide adenine dinucleotide phosphate => glycine betaine + 2 proton + Nicotinamide adenine dinucleotide phosphate - reduced  (cytoplasm)
   Genes: Kocuria_palustris_CD07_3__.RAST.CDS.1030

5. homoserine dehydrogenase (NADH), EC 1.1.1.3
   L-homoserine + Nicotinamide adenine dinucleotide <=> L-Aspartate 4-semialdehyde + proton + Nicotinamide adenine dinucleotide - reduced  (cytoplasm)
   Genes: Kocuria_palustris_CD07_3__.RAST.CDS.826

6. homoserine dehydrogenase (NADPH), EC 1.1.1.3
   L-homoserine + Nicotinamide adenine dinucleotide phosphate <=> L-Aspartate 4-semialdehyde + proton + Nicotinamide adenine dinucleotide phosphate - reduced  (cytoplasm)
   Genes: Kocuria_palustris_CD07_3__.RAST.CDS.826

7. homoserine kinase, EC 2.7.1.39
   ATP + L-homoserine => ADP + proton + O-phosphonato-L-homoserine(2-)  (cytoplasm)
   Genes: Kocuria_palustris_CD07_3__.RAST.CDS.824

8. Threonine Synthase, EC 4.2.3.1
   Water + O-phosphonato-L-homoserine(2-) => hydrogenphosphate + L-threonine  (cytoplasm)
   Genes: Kocuria_palustris_CD07_3__.RAST.CDS.825

9. L-threonine dehydrogenase, EC 1.1.1.103
   Nicotinamide adenine dinucleotide + L-threonine => L-2-amino-3-oxobutanoic acid + proton + Nicotinamide adenine dinucleotide - reduced  (cytoplasm)
   Genes: Kocuria_palustris_CD07_3__.RAST.CDS.1034

10. glycine C-acetyltransferase, EC 2.3.1.29
   Acetyl-CoA + Glycine <=> L-2-amino-3-oxobutanoic acid + Coenzyme A  (cytoplasm)
   Genes: Kocuria_palustris_CD07_3__.RAST.CDS.1035

11. L-Threonine Deaminase, EC 4.3.1.19
   L-threonine => 2-Oxobutanoate + Ammonium  (cytoplasm)
   Genes: Kocuria_palustris_CD07_3__.RAST.CDS.1641

12. 3-Phospho-D-glycerateNAD+ 2-oxidoreductase, EC 1.1.1.95
   3-Phospho-D-glycerate + Nicotinamide adenine dinucleotide <=> 3-phosphonatooxypyruvate(3-) + proton + Nicotinamide adenine dinucleotide - reduced  (cytoplasm)
   Genes: Kocuria_palustris_CD07_3__.RAST.CDS.1266 or Kocuria_palustris_CD07_3__.RAST.CDS.2098 or Kocuria_palustris_CD07_3__.RAST.CDS.1914 or Kocuria_palustris_CD07_3__.RAST.CDS.2102

13. Phosphoserine Transaminase, EC 2.6.1.52
   3-phosphonatooxypyruvate(3-) + L-glutamate => 2-Oxoglutarate + O-Phospho-L-serine  (cytoplasm)
   Genes: Kocuria_palustris_CD07_3__.RAST.CDS.1158

14. Phosphoserine Phosphatase (L-Serine), EC 3.1.3.3
   Water + O-Phospho-L-serine => hydrogenphosphate + L-serine  (cytoplasm)
   Genes: Kocuria_palustris_CD07_3__.RAST.CDS.277 or Kocuria_palustris_CD07_3__.RAST.CDS.1194

15. Glycine Hydroxymethyltransferase, Reversible, EC 2.1.2.1
   L-serine + 5,6,7,8-Tetrahydrofolate <=> Glycine + Water + 5,10-Methylenetetrahydrofolate  (cytoplasm)
   Genes: Kocuria_palustris_CD07_3__.RAST.CDS.1127

16. glycine-cleavage complex, EC 1.4.4.2
   Glycine + proton + Lipoylprotein => S-Aminomethyldihydrolipoylprotein + Carbon dioxide  (cytoplasm)
   Genes: Kocuria_palustris_CD07_3__.RAST.CDS.1270

17. glycine cleavage complex, EC 2.1.2.10
   S-Aminomethyldihydrolipoylprotein + 5,6,7,8-Tetrahydrofolate => Dihydrolipolprotein + 5,10-Methylenetetrahydrofolate + Ammonium  (cytoplasm)
   Genes: Kocuria_palustris_CD07_3__.RAST.CDS.1269 and Kocuria_palustris_CD07_3__.RAST.CDS.1268

18. glycine-cleavage complex, EC 1.8.1.4
   Dihydrolipolprotein + Nicotinamide adenine dinucleotide => proton + Lipoylprotein + Nicotinamide adenine dinucleotide - reduced  (cytoplasm)
   Genes: Kocuria_palustris_CD07_3__.RAST.CDS.1543 or (Kocuria_palustris_CD07_3__.RAST.CDS.1270 and Kocuria_palustris_CD07_3__.RAST.CDS.1268) or (Kocuria_palustris_CD07_3__.RAST.CDS.1268 and unknown genes

19. sarcosine oxidase, EC 1.5.3.1
   Water + O2 + Sarcosine => formaldehyde + Glycine + Hydrogen peroxide  (cytoplasm)
   Genes: (Kocuria_palustris_CD07_3__.RAST.CDS.227 or Kocuria_palustris_CD07_3__.RAST.CDS.226) and unknown gene

Genes: Kocuria_palustris_CD07_3__.RAST.CDS.1759, Kocuria_palustris_CD07_3__.RAST.CDS.2047, Kocuria_palustris_CD07_3__.RAST.CDS.1030, Kocuria_palustris_CD07_3__.RAST.CDS.1270, Kocuria_palustris_CD07_3__.RAST.CDS.1269, Kocuria_palustris_CD07_3__.RAST.CDS.1268, Kocuria_palustris_CD07_3__.RAST.CDS.1543, Kocuria_palustris_CD07_3__.RAST.CDS.1127, Kocuria_palustris_CD07_3__.RAST.CDS.1035, Kocuria_palustris_CD07_3__.RAST.CDS.826, Kocuria_palustris_CD07_3__.RAST.CDS.824, Kocuria_palustris_CD07_3__.RAST.CDS.1266, Kocuria_palustris_CD07_3__.RAST.CDS.2098, Kocuria_palustris_CD07_3__.RAST.CDS.1914, Kocuria_palustris_CD07_3__.RAST.CDS.2102, Kocuria_palustris_CD07_3__.RAST.CDS.1158, Kocuria_palustris_CD07_3__.RAST.CDS.277, Kocuria_palustris_CD07_3__.RAST.CDS.1194, Kocuria_palustris_CD07_3__.RAST.CDS.227, Kocuria_palustris_CD07_3__.RAST.CDS.226, Kocuria_palustris_CD07_3__.RAST.CDS.1034, Kocuria_palustris_CD07_3__.RAST.CDS.1641, Kocuria_palustris_CD07_3__.RAST.CDS.825

Subsystem: Glycine, serine, alanine, and threonine metabolism